Pathway: vasopressin signaling pathway via receptor type 1
Species: Chinchilla lanigera
Database: Rat Genome Database Pathway Ontology annotations
Description: Vasopressin signaling via receptor type 1 couples to Gq alpha subunit leading to stimulation of phospholipase C beta, subsequent generation of second messengers and increase in intracellular calcium resulting in vasoconstriction.
Identifier: PW:0000712
Parent terms: is a vasopressin signaling pathway
Evidence codes: ISO sequence orthology

Genes annotated directly (4):
- Gnaq (G protein subunit alpha q): ISO PMID:14624682
- Avpr1b (arginine vasopressin receptor 1B): ISO PMID:14624682
- Gna11 (G protein subunit alpha 11): ISO PMID:14624682
- Avpr1a (arginine vasopressin receptor 1A): ISO PMID:14624682
